Fatty acid beta-oxidation in Drosophila persimilis

Class: Lipid metabolism. Proteins placed by automatic annotation (unreviewed entries).

Member: carnitine O-palmitoyltransferase (EC 2.3.1.21). Genes: Dper\GL17200 (Dper_GL17200, B4GG63)
  (R)-carnitine + hexadecanoyl-CoA = O-hexadecanoyl-(R)-carnitine + CoA [RHEA:12661]
Member: enoyl-CoA hydratase (EC 4.2.1.17); 3-hydroxyacyl-CoA dehydrogenase (EC 1.1.1.35); long-chain-3-hydroxyacyl-CoA dehydrogenase (EC 1.1.1.211). Genes: Dper\GL19219 (Dper_GL19219, B4G819)
  a (3S)-3-hydroxyacyl-CoA = a (2E)-enoyl-CoA + H2O [RHEA:16105]
  a (3S)-3-hydroxyacyl-CoA + NAD(+) = a 3-oxoacyl-CoA + NADH + H(+) [RHEA:22432]
  a 4-saturated-(3S)-3-hydroxyacyl-CoA = a (3E)-enoyl-CoA + H2O [RHEA:20724]
  (3S)-hydroxyhexadecanoyl-CoA + NAD(+) = 3-oxohexadecanoyl-CoA + NADH + H(+) [RHEA:31159]
  (3S)-hydroxydecanoyl-CoA + NAD(+) = 3-oxodecanoyl-CoA + NADH + H(+) [RHEA:31187]
  (3S)-hydroxyhexadecanoyl-CoA = (2E)-hexadecenoyl-CoA + H2O [RHEA:31163]
  (3S)-hydroxyoctanoyl-CoA + NAD(+) = 3-oxooctanoyl-CoA + NADH + H(+) [RHEA:31195]
  (3S)-hydroxytetradecanoyl-CoA + NAD(+) = 3-oxotetradecanoyl-CoA + NADH + H(+) [RHEA:31167]
  (3S)-3-hydroxydodecanoyl-CoA + NAD(+) = 3-oxododecanoyl-CoA + NADH + H(+) [RHEA:31179]
  (3S)-hydroxyoctanoyl-CoA = (2E)-octenoyl-CoA + H2O [RHEA:31199]
  (3S)-3-hydroxydodecanoyl-CoA = (2E)-dodecenoyl-CoA + H2O [RHEA:31075]
  a long-chain (3S)-3-hydroxy fatty acyl-CoA + NAD(+) = a long-chain 3-oxo-fatty acyl-CoA + NADH + H(+) [RHEA:52656]
  1'-[1,2-di-(9Z,12Z-octadecadienoyl)-sn-glycero-3-phospho]-3'-[1-(9Z,12Z-octadecadienoyl)-sn-glycero-3-phospho]-glycerol + (9Z)-octadecenoyl-CoA = 1'-[1,2-di-(9Z,12Z-octadecadienoyl)-sn-glycero-3-phospho]-3'-[1-(9Z,12Z-octadecadienoyl)-2-(9Z-octadecenoyl)-sn-glycero-3-phospho]-glycerol + CoA [RHEA:43676]
  1'-[1,2-di-(9Z,12Z-octadecadienoyl)-sn-glycero-3-phospho]-3'-[1-(9Z,12Z-octadecadienoyl)-sn-glycero-3-phospho]-glycerol + (9Z,12Z)-octadecadienoyl-CoA = 1',3'-bis-[1,2-di-(9Z,12Z-octadecadienoyl)-sn-glycero-3-phospho]-glycerol + CoA [RHEA:43672]
  1'-[1,2-di-(9Z,12Z-octadecadienoyl)-sn-glycero-3-phospho]-3'-[1-(9Z,12Z-octadecadienoyl)-sn-glycero-3-phospho]-glycerol + hexadecanoyl-CoA = 1'-[1,2-di-(9Z,12Z-octadecadienoyl)-sn-glycero-3-phospho]-3'-[1-(9Z,12Z-octadecadienoyl)-2-hexadecanoyl-sn-glycero-3-phospho]-glycerol + CoA [RHEA:43680]
Member. Genes: Dper\GL20772 (Dper_GL20772, B4H3Y7)
  4,8-dimethylnonanoyl-CoA + (R)-carnitine = O-4,8-dimethylnonanoyl-(R)-carnitine + CoA [RHEA:44860]
Member. Genes: Dper\GL13079 (Dper_GL13079, B4GV21)
  (3E,5Z)-octadienoyl-CoA = (2E,4E)-octadienoyl-CoA [RHEA:45244]
  (3E,5Z,8Z,11Z,14Z)-eicosapentaenoyl-CoA = (2E,4E,8Z,11Z,14Z)-eicosapentaenoyl-CoA [RHEA:45224]
Other members. Genes: Dper\GL15827 (Dper_GL15827, B4H113)
